Urea cycle in Thetidibacter halocola

Class: Nitrogen metabolism. Proteins placed by automatic annotation (unreviewed entries).

Sub-pathway: L-ornithine and urea from L-arginine
Step 1 of 1: arginase (EC 3.5.3.1). Genes: rocF (KB874_09765, A0A8J7WG30)
  L-arginine + H2O = urea + L-ornithine [RHEA:20569]
